Organism: Arabidopsis thaliana
Source: MapMan bin assignment (MapMan store resource 532)

Formylmethionine deformylase (2):
PDF1A PDF1B

MapMan bin: Protein biosynthesis > organelle machinery > peptide deformylation
Identifier: 17.6.6
Parent bin: Protein biosynthesis > organelle machinery
Child terms with annotated genes: Protein biosynthesis > organelle machinery > peptide deformylation > formylmethionine deformylase (PDF) (2)
